Phytoene biosynthesis in Mycobacterium innocens

Class: Carotenoid biosynthesis. Proteins placed by automatic annotation (unreviewed entries).

Other members. Genes: crtB (LAUMK13_04576, A0A498QFI5)
